# Polyamine metabolism > cadaverine biosynthesis > lysine decarboxylase

Organism: Anthoceros agrestis
Source: MapMan bin assignment (PLAZA 5.0)

Genes assigned to this bin (1):
- AagrBONN_evm.TU.Sc2ySwM_117.1864

Identifier: 8.3.1
Parent bin: Polyamine metabolism > cadaverine biosynthesis
